Pathway: Naphthalene degradation - Lacticaseibacillus zeae
KEGG pathway lze00626
Organism: Lacticaseibacillus zeae (Prokaryotes > Bacteria > Bacilli > Lacticaseibacillus)
The steps and any description are KEGG's general ones. This genome's genes are matched to them by orthology.
Class: Metabolism > Xenobiotics biodegradation and metabolism

## Reactions
  1-Hydroxymethylnaphthalene => 1-Naphthaldehyde. 1-Hydroxymethylnaphthalene + NAD+ <=> 1-Naphthaldehyde + NADH + H+ (R06917, EC 1.1.1.1). Catalysed by acetaldehyde dehydrogenase / alcohol dehydrogenase: adhE (KG087_03615).
  (2-Naphthyl)methanol => 2-Naphthaldehyde. (2-Naphthyl)methanol + NAD+ <=> 2-Naphthaldehyde + NADH + H+ (R06927, EC 1.1.1.1). Catalysed by acetaldehyde dehydrogenase / alcohol dehydrogenase: adhE.
